Reactions with no subsystem in Fusobacterium nucleatum subsp vincentii 4 1 13
Subsystem of AGORA2 Fusobacterium nucleatum subsp vincentii 4 1 13, a genome-scale metabolic model of Fusobacterium nucleatum subsp vincentii 4 1 13, version 2.01. It holds 5 reactions and 1 gene.

reaction | equation | compartment | EC | gene rule | PMID
ATP synthase (four protons for one ATP), periplasmatic | ADP [cytosol] + 4 H+ [periplasm] + phosphate [cytosol] -> ATP [cytosol] + H2O [cytosol] + 3 H+ [cytosol] | several | - | - | -
NADH dehydrogenase (menaquinone-8 & 0 protons) | H+ + Menaquinone 8 + NADH -> Menaquinol 8 + NAD+ | cytosol | 1.6.5.3 | 469606.3.peg.1488 | -
NADH dehydrogenase (ubiquinone-8 ) | H+ + NADH + Ubiquinone-8 -> NAD+ + Ubiquinol-8 | cytosol | 1.6.5.3 | 469606.3.peg.1488 | -
NADH dehydrogenase (demethylmenaquinone-8 & 0 protons) | 2-Demethylmenaquinone 8 + H+ + NADH -> 2-Demethylmenaquinol 8 + NAD+ | cytosol | 1.6.5.3 | 469606.3.peg.1488 | -
biomass525 | 0.0078094 acyl carrier protein + 0.092476 Peptidoglycan polymer (n subunits) + 0.50006 L-alanine + 0.0078094 S-Adenosyl-L-methionine + 0.28827 L-arginine + 0.23468 L-asparagine + 0.23468 L-aspartate + 40.1701 ATP + 0.0078094 calcium(2+) + 0.0078094 Chloride + 0.0078094 CoA + 0.0078094 Co2+ + 0.025039 core oligosaccharide lipid A + 0.12988 CTP + 0.0078094 Cu2+ + 0.08898 L-cysteine + 0.011747 dATP + 0.011747 dCTP + 0.011747 dGTP + DNA replication + 0.02504 dTDP-L-rhamnose + 0.011747 dTTP + 0.0078094 FAD + 0.0078094 Fe2+ + 0.0078094 Fe3+ + 0.25601 L-glutamine + 0.25601 L-glutamate + 0.5958 Glycine + 0.2091 GTP + 34.7965 H2O + 0.092623 L-histidine + 0.28255 L-isoleucine + 0.0078094 potassium + 0.02504 KDO(2)-lipid IV(A) with laurate + 0.43866 L-leucine + 0.33355 L-lysine + 0.14934 L-methionine + 0.0078094 magnesium + 0.0078094 Mn2+ + 0.0078094 NAD+ + 0.0078094 NADP+ + 0.18056 L-phenylalanine + 0.21543 L-proline + Protein biosynthesis + 0.0078094 Pyridoxal 5-phosphate + 0.0078094 Riboflavin + RNA transcription + 0.2097 L-serine + 0.0078094 sulfate + 0.24665 L-threonine + 0.055157 L-tryptophan + 0.13425 L-tyrosine + 0.092476 Undecaprenyl diphosphate + 0.14027 UTP + 0.4116 L-valine + 0.0078094 Zinc -> 0.092476 Peptidoglycan polymer (n-1 subunits) + 40 ADP + 0.0078094 apoprotein + Produced biomass + 40 H+ + 39.9922 phosphate + 0.6024 Diphosphate | cytosol | - | - | -